Pathway: alpha-Linolenic acid metabolism - Pseudoclavibacter triregionum
KEGG pathway psev00592
Organism: Pseudoclavibacter triregionum (Prokaryotes > Bacteria > Actinomycetota > Pseudoclavibacter)
Projected from a reference pathway through KEGG orthologs, so not all of it need apply to this organism.
Class: Metabolism > Lipid metabolism

## Reactions
* OPC8-CoA => trans-2-Enoyl-OPC8-CoA. OPC8-CoA + FAD <=> trans-2-Enoyl-OPC8-CoA + FADH2 (R07888, EC 1.3.3.6). Catalysed by acyl-CoA oxidase: fadE (USB125703_00571).
* 3-Oxo-OPC8-CoA => OPC6-CoA. OPC6-CoA + Acetyl-CoA <=> CoA + 3-Oxo-OPC8-CoA (R07891, EC 2.3.1.16). Catalysed by acetyl-CoA acyltransferase: paaJ (USB125703_01741).
* OPC6-CoA => trans-2-Enoyl-OPC6-CoA. OPC6-CoA + FAD <=> trans-2-Enoyl-OPC6-CoA + FADH2 (R07892, EC 1.3.3.6). Catalysed by acyl-CoA oxidase: fadE.
* 3-Oxo-OPC6-CoA => OPC4-CoA. OPC4-CoA + Acetyl-CoA <=> CoA + 3-Oxo-OPC6-CoA (R07895, EC 2.3.1.16). Catalysed by acetyl-CoA acyltransferase: paaJ.
* OPC4-CoA => trans-2-Enoyl-OPC4-CoA. OPC4-CoA + FAD <=> trans-2-Enoyl-OPC4-CoA + FADH2 (R07896, EC 1.3.3.6). Catalysed by acyl-CoA oxidase: fadE.
* 3-Oxo-OPC4-CoA => (+)-7-Isojasmonic acid CoA. (+)-7-Isojasmonic acid CoA + Acetyl-CoA <=> CoA + 3-Oxo-OPC4-CoA (R07899, EC 2.3.1.16). Catalysed by acetyl-CoA acyltransferase: paaJ.
